Valine, leucine and isoleucine biosynthesis - Melittangium boletus
KEGG pathway mbd00290
Organism: Melittangium boletus (Prokaryotes > Bacteria > Myxococcota > Melittangium)
The steps and any description are KEGG's general ones. This genome's genes are matched to them by orthology.
Only part of this genome's gene assignments is listed here.
Class: Metabolism > Amino acid metabolism

Valine/isoleucine biosynthesis, pyruvate => valine / 2-oxobutanoate => isoleucine (module M00019, complete in this genome)
(1) Pyruvate => (S)-2-Acetolactate. (S)-2-Acetolactate + CO2 <=> 2 Pyruvate (R00226, EC 2.2.1.6). Catalysed by acetolactate synthase I/II/III large subunit: MEBOL_004290; acetolactate synthase I/III small subunit: MEBOL_004289.
(2) (S)-2-Acetolactate <=> 3-Hydroxy-3-methyl-2-oxobutanoic acid (R05071, EC 1.1.1.86). Catalysed by ketol-acid reductoisomerase: MEBOL_002893, MEBOL_004287.
(3) 3-Hydroxy-3-methyl-2-oxobutanoic acid <=> (R)-2,3-Dihydroxy-3-methylbutanoate. (R)-2,3-Dihydroxy-3-methylbutanoate + NADP+ <=> 3-Hydroxy-3-methyl-2-oxobutanoic acid + NADPH + H+ (R04440, EC 1.1.1.86). Catalysed by ketol-acid reductoisomerase: MEBOL_002893, MEBOL_004287.
  Alternative to steps 2-3: (S)-2-Acetolactate => (R)-2,3-Dihydroxy-3-methylbutanoate. (R)-2,3-Dihydroxy-3-methylbutanoate + NADP+ <=> (S)-2-Acetolactate + NADPH + H+ (R04439, EC 1.1.1.86). Catalysed by ketol-acid reductoisomerase: MEBOL_002893, MEBOL_004287.
(4) (R)-2,3-Dihydroxy-3-methylbutanoate => 3-Methyl-2-oxobutanoic acid. (R)-2,3-Dihydroxy-3-methylbutanoate <=> 3-Methyl-2-oxobutanoic acid + H2O (R04441, EC 4.2.1.9). Catalysed by dihydroxy-acid dehydratase: MEBOL_001085.
(5) 3-Methyl-2-oxobutanoic acid => L-Valine. L-Valine + 2-Oxoglutarate <=> 3-Methyl-2-oxobutanoic acid + L-Glutamate (R01214, EC 2.6.1.42). Catalysed by branched-chain amino acid aminotransferase: MEBOL_000187, MEBOL_003207, MEBOL_004288, MEBOL_005160.
(6) New starting compound: 2-Oxobutanoate => (S)-2-Aceto-2-hydroxybutanoate. Pyruvate + 2-Oxobutanoate <=> (S)-2-Aceto-2-hydroxybutanoate + CO2 (R08648, EC 2.2.1.6). Catalysed by acetolactate synthase I/II/III large subunit: MEBOL_004290; acetolactate synthase I/III small subunit: MEBOL_004289.
(7) (S)-2-Aceto-2-hydroxybutanoate <=> (R)-3-Hydroxy-3-methyl-2-oxopentanoate (R05069, EC 1.1.1.86). Catalysed by ketol-acid reductoisomerase: MEBOL_002893, MEBOL_004287.
(8) (R)-3-Hydroxy-3-methyl-2-oxopentanoate <=> (R)-2,3-Dihydroxy-3-methylpentanoate. (R)-2,3-Dihydroxy-3-methylpentanoate + NADP+ <=> (R)-3-Hydroxy-3-methyl-2-oxopentanoate + NADPH + H+ (R05068, EC 1.1.1.86). Catalysed by ketol-acid reductoisomerase: MEBOL_002893, MEBOL_004287.
(9) (R)-2,3-Dihydroxy-3-methylpentanoate => (S)-3-Methyl-2-oxopentanoic acid. (R)-2,3-Dihydroxy-3-methylpentanoate <=> (S)-3-Methyl-2-oxopentanoic acid + H2O (R05070, EC 4.2.1.9). Catalysed by dihydroxy-acid dehydratase: MEBOL_001085.
(10) (S)-3-Methyl-2-oxopentanoic acid => L-Isoleucine. L-Isoleucine + 2-Oxoglutarate <=> (S)-3-Methyl-2-oxopentanoic acid + L-Glutamate (R02199, EC 2.6.1.42). Catalysed by branched-chain amino acid aminotransferase: MEBOL_000187, MEBOL_003207, MEBOL_004288, MEBOL_005160.

Leucine biosynthesis, 2-oxoisovalerate => 2-oxoisocaproate (module M00432, complete in this genome)
(1) 3-Methyl-2-oxobutanoic acid + Acetyl-CoA => alpha-Isopropylmalate. alpha-Isopropylmalate + CoA <=> Acetyl-CoA + 3-Methyl-2-oxobutanoic acid + H2O (R01213, EC 2.3.3.13). Catalysed by 2-isopropylmalate synthase: MEBOL_000463.
(2) alpha-Isopropylmalate <=> (2R,3S)-3-Isopropylmalate. alpha-Isopropylmalate <=> 2-Isopropylmaleate + H2O (R03968, EC 4.2.1.33). Catalysed by 3-isopropylmalate/(R)-2-methylmalate dehydratase large subunit: MEBOL_000464; 3-isopropylmalate/(R)-2-methylmalate dehydratase small subunit: MEBOL_000465. Then: (2R,3S)-3-Isopropylmalate <=> 2-Isopropylmaleate + H2O (R04001, EC 4.2.1.33). Catalysed by 3-isopropylmalate/(R)-2-methylmalate dehydratase large subunit: MEBOL_000464; 3-isopropylmalate/(R)-2-methylmalate dehydratase small subunit: MEBOL_000465.
(3) (2R,3S)-3-Isopropylmalate => 4-Methyl-2-oxopentanoate. (2R,3S)-3-Isopropylmalate + NAD+ <=> (2S)-2-Isopropyl-3-oxosuccinate + NADH + H+ (R04426, EC 1.1.1.85). Catalysed by 3-isopropylmalate dehydrogenase: MEBOL_000466. Then: 4-Methyl-2-oxopentanoate + CO2 <=> (2S)-2-Isopropyl-3-oxosuccinate (R01652). Non-enzymatic.

Isoleucine biosynthesis, pyruvate => 2-oxobutanoate (module M00535, partly present)
(1) Pyruvate => (R)-2-Methylmalate. Reaction R07399.
(2) (R)-2-Methylmalate => 2-Methylmaleate. (R)-2-Methylmalate <=> 2-Methylmaleate + H2O (R03896, EC 4.2.1.35). Catalysed by 3-isopropylmalate/(R)-2-methylmalate dehydratase large subunit: MEBOL_000464; 3-isopropylmalate/(R)-2-methylmalate dehydratase small subunit: MEBOL_000465.
(3) 2-Methylmaleate => D-erythro-3-Methylmalate. 2-Methylmaleate + H2O <=> D-erythro-3-Methylmalate (R03898, EC 4.2.1.35). Catalysed by 3-isopropylmalate/(R)-2-methylmalate dehydratase large subunit: MEBOL_000464; 3-isopropylmalate/(R)-2-methylmalate dehydratase small subunit: MEBOL_000465.
(4) D-erythro-3-Methylmalate => 2-Oxobutanoate. 2-Oxobutanoate + CO2 + NADH + H+ <=> D-erythro-3-Methylmalate + NAD+ (R00994, EC 1.1.1.85). Catalysed by 3-isopropylmalate dehydrogenase: MEBOL_000466.

Further reactions
  L-Threonine => 2-Oxobutanoate. L-Threonine <=> 2-Oxobutanoate + Ammonia (R00996, EC 4.3.1.19). Catalysed by threonine dehydratase: MEBOL_001534, MEBOL_004950.
  3-Methyl-2-oxobutanoic acid <=> L-Valine. L-Valine + Pyruvate <=> 3-Methyl-2-oxobutanoic acid + L-Alanine (R01215, EC 2.6.1.66). Catalysed by alanine-synthesizing transaminase: MEBOL_004278, MEBOL_004719.
  L-Leucine <=> 4-Methyl-2-oxopentanoate. L-Leucine + 2-Oxoglutarate <=> 4-Methyl-2-oxopentanoate + L-Glutamate (R01090, EC 2.6.1.42). Catalysed by branched-chain amino acid aminotransferase: MEBOL_000187, MEBOL_003207, MEBOL_004288, MEBOL_005160.

Modules complete in this genome
  Valine/isoleucine biosynthesis, pyruvate => valine / 2-oxobutanoate => isoleucine (M00019)
  Isoleucine biosynthesis, threonine => 2-oxobutanoate => isoleucine (M00570)
  Leucine biosynthesis, 2-oxoisovalerate => 2-oxoisocaproate (M00432)
